Selenocompound metabolism - Marinilongibacter aquaticus
KEGG pathway maqa00450
Organism: Marinilongibacter aquaticus (Prokaryotes > Bacteria > Bacteroidota > Marinilongibacter)
Genes are placed on KEGG's reference pathway by orthology. The organism may not use every step.
Only part of this genome's gene assignments is listed here.
Class: Metabolism > Metabolism of other amino acids

[Reactions]
  Selenate => Adenylyl selenate. ATP + Selenate <=> Diphosphate + Adenylyl selenate (R04929, EC 2.7.7.4). Catalysed by sulfate adenylyltransferase subunit 2: cysD (LAG90_03560).
  Selenohomocysteine => L-Selenomethionine. Selenohomocysteine + 5-Methyltetrahydropteroyltri-L-glutamate <=> L-Selenomethionine + Tetrahydropteroyltri-L-glutamate (R09365, EC 2.1.1.13, 2.1.1.14). Catalysed by 5-methyltetrahydrofolate--homocysteine methyltransferase: metH (LAG90_03455); 5-methyltetrahydropteroyltriglutamate--homocysteine methyltransferase: metE (LAG90_11605).
  L-Selenomethionine => Selenomethionyl-tRNA(Met). ATP + L-Selenomethionine + tRNA(Met) <=> AMP + Diphosphate + Selenomethionyl-tRNA(Met) (R04773, EC 6.1.1.10). Catalysed by methionyl-tRNA synthetase: metG (LAG90_10825).
  Selenite => Hydrogen selenide. Hydrogen selenide + 3 NADP+ + 3 H2O <=> Selenite + 3 NADPH + 5 H+ (R03596, EC 1.8.1.9). Catalysed by thioredoxin reductase (NADPH): trxB (LAG90_19055).
  Methylselenic acid => Methaneselenol. 2 NADPH + 2 H+ + Methylselenic acid <=> 2 NADP+ + 2 H2O + Methaneselenol (R09372, EC 1.8.1.9). Catalysed by thioredoxin reductase (NADPH): trxB.
